Glycolysis in Hydrogenobaculum sp. 3684

Genome GCF_000213785.1 (Aquificota); 8 of 18 orthologous groups present.

- Pgi, Glucose-6-phosphate isomerase (COG0166; EC 5.3.1.9): HYD3684_RS00865 (WP_015418809.1, 319 aa)
  alpha-D-glucose 6-phosphate = beta-D-fructose 6-phosphate
- FbaB, Fructose bisphosphate aldolase, class IA (COG1830; EC 4.1.2.13): HYD3684_RS00940 (WP_015418825.1, 299 aa), HYD3684_RS07925 (WP_015420136.1, 267 aa)
  beta-D-fructose 1,6-bisphosphate = D-glyceraldehyde 3-phosphate + dihydroxyacetone phosphate
- TpiA, Triosephosphate isomerase (COG0149; EC 5.3.1.1): HYD3684_RS06765 (WP_015419919.1, 246 aa)
  D-glyceraldehyde 3-phosphate = dihydroxyacetone phosphate
- GapA, Glyceraldehyde-3-phosphate dehydrogenase (COG0057; EC 1.2.1.12): HYD3684_RS02305 (WP_015419082.1, 334 aa)
  D-glyceraldehyde 3-phosphate + phosphate + NAD(+) = (2R)-3-phospho-glyceroyl phosphate + NADH + H(+)
- Pgk, 3-phosphoglycerate kinase (COG0126; EC 2.7.2.3): HYD3684_RS03670 (WP_015419342.1, 395 aa)
  (2R)-3-phosphoglycerate + ATP = (2R)-3-phospho-glyceroyl phosphate + ADP
- GpmA, Phosphoglycerate mutase, BPG-dependent (COG0588; EC 5.4.2.11): HYD3684_RS07555 (WP_015420066.1, 247 aa)
  (2R)-2-phosphoglycerate = (2R)-3-phosphoglycerate
- Eno, Enolase (COG0148; EC 4.2.1.11): HYD3684_RS06250 (WP_015419829.1, 425 aa)
  (2R)-2-phosphoglycerate = phosphoenolpyruvate + H2O
- PykF, Pyruvate kinase (COG0469; EC 2.7.1.40): HYD3684_RS02850 (WP_015419186.1, 477 aa)
  pyruvate + ATP = phosphoenolpyruvate + ADP + H(+)
Not found in this genome: Glk (COG0837), Hxk (COG5026), OxdD (COG2140), PfkA (COG0205), RbsK (COG0524), Pfk2 (COG4809), Fba (COG0191), Fba1 (COG3588), GpmI (COG0696), ApgM (COG3635)
